Galactose metabolism in Photobacterium jeanii

Class: Carbohydrate metabolism. Proteins placed by automatic annotation (unreviewed entries).

Member: galactokinase (EC 2.7.1.6). Genes: galK (A3K86_04815, A0A178KNT0)
  alpha-D-galactose + ATP = alpha-D-galactose 1-phosphate + ADP + H(+) [RHEA:13553]
Member: UDP-glucose--hexose-1-phosphate uridylyltransferase (EC 2.7.7.12). Genes: A3K86_04820 (A0A178KNH5)
  alpha-D-galactose 1-phosphate + UDP-alpha-D-glucose = alpha-D-glucose 1-phosphate + UDP-alpha-D-galactose [RHEA:13989]
Member: UDP-glucose 4-epimerase (EC 5.1.3.2). Genes: A3K86_22335 (A0A178K3X8), A3K86_04825 (A0A178KN92)
  UDP-alpha-D-glucose = UDP-alpha-D-galactose [RHEA:22168]
